Vesicle trafficking > endocytic trafficking > Retromer-mediated protein recycling > Retromer complex > component VPS26
Dioscorea dumetorum, MapMan bin assignment (PLAZA 5.0)

Identifier: 22.4.2.1.3
Parent bin: Vesicle trafficking > endocytic trafficking > Retromer-mediated protein recycling > Retromer complex

Genes assigned to this bin (6):
DDU011G0001 DDU014G0008 DDU047G0025 DDU112G0004 DDU352G0013 DDU565G0241
